FMN biosynthesis in Neotoma lepida

Class: Cofactor biosynthesis. Proteins placed by automatic annotation (unreviewed entries).

Sub-pathway: FMN from riboflavin (ATP route)
Step 1 of 1: riboflavin kinase (EC 2.7.1.26). Genes: A6R68_04915 (A0A1A6GKZ4)
  riboflavin + ATP = FMN + ADP + H(+) [RHEA:14357]
